Organism: Populus trichocarpa
Source: MapMan bin assignment (PLAZA 5.0)

Genes assigned to this bin (1):
- LOC7473575 (pyrroline-5-carboxylate reductase)

MapMan bin: Amino acid metabolism > biosynthesis > glutamate family > glutamate-derived amino acids > proline > main pathway > pyrroline-5-carboxylate reductase
Identifier: 4.1.1.1.4.1.2
Parent bin: Amino acid metabolism > biosynthesis > glutamate family > glutamate-derived amino acids > proline > main pathway
